One subsystem of Gut microbiome atlas model msp_1353, a genome-scale metabolic model of unclassified Clostridium (metagenomic species pangenome msp_1353): 6 reactions.
The model file names no subsystems; reactions are grouped by the subsystem or pathway that their identifiers have in BiGG, VMH, KEGG or MetaCyc, so a group may be only a fragment of its pathway.

- H2O + NAD + 2-Chloroethanal -> NADH + 2 H+ + Chloroacetic acid in the cytosol. Chloroacetaldehyde:NAD+ oxidoreductase (EC 1.2.1.3), no gene assigned.
- H2O + ATP + H+ + Ethyne + Reducedferredoxin <-> ADP + Phosphate + Ethylene + Oxidizedferredoxin in the cytosol. rxn06926 (EC 1.18.6.1), no gene assigned.
- NAD + trans-3-Chloro-2-propene-1-ol <-> NADH + H+ + 3-Chloroallyl aldehyde in the cytosol. trans-3-Chloro-2-propene-1-ol:NAD+ oxidoreductase (EC 1.1.1.1), no gene assigned.
- H2O + 3-Chloroallyl aldehyde -> 3 H+ + trans-3-Chloroacrylic acid in the cytosol. rxn03552 (EC 1.2.1.3), no gene assigned.
- NAD + cis-3-Chloro-2-propene-1-ol <-> NADH + H+ + cis-3-Chloroallyl aldehyde in the cytosol. cis-3-Chloro-2-propene-1-ol:NAD+ oxidoreductase (EC 1.1.1.1), no gene assigned.
- H2O + cis-3-Chloroallyl aldehyde -> 3 H+ + cis-3-Chloroacrylic acid in the cytosol. rxn06890 (EC 1.2.1.3), no gene assigned.

Subsystem: Chloroalkane and chloroalkene degradation